Organism: Fructobacillus ficulneus. Proteins placed by automatic annotation (unreviewed entries).

Sub-pathway: (R)-pantoate from 3-methyl-2-oxobutanoate
Step 2 of 2: 2-dehydropantoate 2-reductase (EC 1.1.1.169). Genes: FFIC_080210 (A0A0K8MF78), FFIC_285540 (A0A0K8MKX5)
  (R)-pantoate + NADP(+) = 2-dehydropantoate + NADPH + H(+) [RHEA:16233]

Pathway: (R)-pantothenate biosynthesis (cofactor biosynthesis) in Fructobacillus ficulneus.
